Threonine and Lysine Metabolism in Nitrosospira briensis C 128
Subsystem of EMBL GEMs Nitrosospira briensis C 128, a genome-scale metabolic model of Nitrosospira briensis C 128. It holds 13 reactions and 14 genes.
The model file names no subsystems; reactions are grouped by the subsystem or pathway that their identifiers have in BiGG, VMH, KEGG or MetaCyc, so a group may be only a fragment of its pathway.

- L-Aspartate 4-semialdehyde + NADP+ + Phosphate <-> 4-Phospho-L-aspartate + H+ + NADPH in the cytosol. Aspartate-semialdehyde dehydrogenase (EC 1.2.1.11), encoded by WP_025041596.1.
- L-Aspartate + ATP <-> 4-Phospho-L-aspartate + ADP in the cytosol. Aspartate kinase (EC 2.7.2.4), encoded by WP_025041616.1.
- L-Allo-threonine + NADP+ <-> L-2-Amino-3-oxobutanoate + H+ + NADPH in the cytosol. L-allo-threonine dehydrogenase (EC 1.1.1.381), encoded by WP_025040241.1.
- L-Aspartate 4-semialdehyde + Pyruvate -> 2,3-Dihydrodipicolinate + H+ + 2 H2O in the cytosol. Dihydrodipicolinate synthase, encoded by WP_036574734.1.
- 2,3-Dihydrodipicolinate + H+ + NADPH -> NADP+ + 2,3,4,5-Tetrahydrodipicolinate in the cytosol. Dihydrodipicolinate reductase (NADPH) (EC 1.3.1.26), encoded by WP_025040494.1.
- H2O + Succinyl-CoA + 2,3,4,5-Tetrahydrodipicolinate -> CoA + N-Succinyl-2-L-amino-6-oxoheptanedioate in the cytosol. Tetrahydrodipicolinate succinylase (EC 2.3.1.117), encoded by WP_025041546.1.
- 2-Oxoglutarate + N-Succinyl-LL-2,6-diaminoheptanedioate <-> L-Glutamate + N-Succinyl-2-L-amino-6-oxoheptanedioate in the cytosol. Succinyldiaminopimelate transaminase (EC 2.6.1.17), encoded by WP_025041545.1.
- ATP + L-Homoserine -> ADP + H+ + O-Phospho-L-homoserine in the cytosol. Homoserine kinase (EC 2.7.1.39), encoded by WP_025040407.1.
- H2O + O-Phospho-L-homoserine -> Phosphate + L-Threonine in the cytosol. Threonine synthase (EC 4.2.3.1), encoded by WP_025040027.1.
- H2O + N-Succinyl-LL-2,6-diaminoheptanedioate -> LL-2,6-Diaminoheptanedioate + Succinate in the cytosol. Succinyl-diaminopimelate desuccinylase (EC 3.5.1.18), encoded by WP_025041547.1.
- LL-2,6-Diaminoheptanedioate <-> Meso-2,6-Diaminoheptanedioate in the cytosol. Diaminopimelate epimerase (EC 5.1.1.7), encoded by WP_025041319.1.
- Meso-2,6-Diaminoheptanedioate + H+ -> CO2 + L-Lysine in the cytosol. Diaminopimelate decarboxylase (EC 4.1.1.20), encoded by WP_025039823.1 or WP_025040435.1.
- H+ + L-Lysine -> 1,5-Diaminopentane + CO2 in the cytosol. Lysine decarboxylase (EC 4.1.1.18), encoded by WP_025040599.1.

Genes: WP_025041596.1, WP_025041616.1, WP_025040241.1, WP_025039823.1, WP_025040435.1, WP_025041319.1, WP_025040494.1, WP_036574734.1, WP_025040407.1, WP_025040599.1, WP_025041547.1, WP_025041545.1, WP_025041546.1, WP_025040027.1